One subsystem of 110505.10 (emmamglass/ProbioticsAndWomensHealth), a genome-scale metabolic model of Mycobacterium heckeshornense: 3 reactions and 4 genes.
The model file names no subsystems; reactions are grouped by the subsystem or pathway that their identifiers have in BiGG, VMH, KEGG or MetaCyc, so a group may be only a fragment of its pathway.
The model names genes by KEGG entries, such as ndk:I601_2734. These are probably homologs, not this organism's own genes.

- ATP + L-Alanine + UDP-MurNAc => UDP-N-acetylmuramoyl-L-alanine + ADP + Phosphate + H+ in the cytosol. UDP-N-acetylmuramate:L-alanine ligase (ADP-forming) (EC 6.3.2.8), encoded by ndk:I601_2734 or mxe:MYXE_22020.
- UDP-N-acetylmuramoyl-L-alanine + ATP + D-Glutamate => UDP-N-acetylmuramoyl-L-alanyl-D-glutamate + ADP + Phosphate + H+ in the cytosol. UDP-N-acetylmuramoyl-L-alanine:D-glutamate ligase(ADP-forming) (EC 6.3.2.9), encoded by mnv:MNVI_43840.
- L-Glutamate <=> D-Glutamate in the cytosol. Glutamate Racemase (EC 5.1.1.3), encoded by mxe:MYXE_16670.

Subsystem: D-Glutamine and D-glutamate metabolism